Organism: Phytophthora cactorum. Proteins placed by automatic annotation (unreviewed entries).

Sub-pathway: malonyl-CoA from acetyl-CoA
Step 1 of 1: biotin carboxylase (EC 6.3.4.14); acetyl-CoA carboxylase (EC 6.4.1.2). Genes: PC110_g4617 (A0A329SQK0)
  N(6)-biotinyl-L-lysyl-[protein] + hydrogencarbonate + ATP = N(6)-carboxybiotinyl-L-lysyl-[protein] + ADP + phosphate + H(+) [RHEA:13501]
  hydrogencarbonate + acetyl-CoA + ATP = malonyl-CoA + ADP + phosphate + H(+) [RHEA:11308]

Pathway: malonyl-CoA biosynthesis (lipid metabolism) in Phytophthora cactorum.
